A KEGG organism pathway
Organism: Shewanella psychromarinicola (Prokaryotes > Bacteria > other Gammaproteobacteria > Shewanella)
Derived from the reference map by orthology, which does not show that the pathway is active here.

Reactions:
  Homogentisate => 4-Maleylacetoacetate. Homogentisate + Oxygen <=> 4-Maleylacetoacetate (R02519, EC 1.13.11.5). Catalysed by homogentisate 1,2-dioxygenase: EGC80_14335.
  4-Maleylacetoacetate <=> 4-Fumarylacetoacetate (R03181, EC 5.2.1.2). Catalysed by maleylacetoacetate isomerase: maiA (EGC80_19700).
  4-Fumarylacetoacetate => Fumarate + Acetoacetate. Acetoacetate + Fumarate <=> 4-Fumarylacetoacetate + H2O (R01364, EC 3.7.1.2). Catalysed by fumarylacetoacetate (FAA) hydrolase: EGC80_19705.
  Acrylamide => Acrylic acid. Acrylic acid + Ammonia <=> Acrylamide + H2O (R05551, EC 3.5.1.4). Catalysed by amidase: EGC80_22175.
  2-Phenylacetamide => Phenylacetic acid. 2-Phenylacetamide + H2O <=> Phenylacetic acid + Ammonia (R02540, EC 3.5.1.4). Catalysed by amidase: EGC80_22175.

The pathway described above: Styrene degradation - Shewanella psychromarinicola
KEGG pathway spsr00643
Class: Metabolism > Xenobiotics biodegradation and metabolism
